AMP biosynthesis via de novo pathway in Gallus gallus

Class: Purine metabolism. Proteins placed by automatic annotation (unreviewed entries).

Sub-pathway: AMP from IMP
Step 2 of 2: adenylosuccinate lyase (EC 4.3.2.2). Genes: ADSL (Q5U7A2)
  (2S)-2-[5-amino-1-(5-phospho-beta-D-ribosyl)imidazole-4-carboxamido]succinate = 5-amino-1-(5-phospho-beta-D-ribosyl)imidazole-4-carboxamide + fumarate [RHEA:23920]
  N(6)-(1,2-dicarboxyethyl)-AMP = fumarate + AMP [RHEA:16853]
